Organism: Thermococcus camini. Proteins placed by automatic annotation (unreviewed entries).

Sub-pathway: sn-glycerol 3-phosphate from glycerol
Step 1 of 1: glycerol kinase (EC 2.7.1.30). Genes: glpK (TIRI35C_0637, A0A7G2D6A7)
  glycerol + ATP = sn-glycerol 3-phosphate + ADP + H(+) [RHEA:21644]

Pathway: glycerol degradation via glycerol kinase pathway (polyol metabolism) in Thermococcus camini.
